# Pyrimidine metabolism - Limnospira platensis
KEGG pathway arp00240
Organism: Limnospira platensis (Prokaryotes > Bacteria > Cyanobacteriota > Limnospira)
Derived from the reference map by orthology, which does not show that the pathway is active here.
Class: Metabolism > Nucleotide metabolism

Pyrimidine deoxyribonucleotide biosynthesis, UDP => dTTP (module M00938, complete in this genome):
1) UDP => dUDP. dUDP + Thioredoxin disulfide + H2O <=> Thioredoxin + UDP (R02018, EC 1.17.4.1). Catalysed by ribonucleoside-diphosphate reductase alpha chain: NIES39_L05960; ribonucleoside-diphosphate reductase beta chain: NIES39_L05980.
2) dUDP <=> dUTP. ATP + dUDP <=> ADP + dUTP (R02331, EC 2.7.4.6). Catalysed by nucleoside-diphosphate kinase: ndk (NIES39_A03300).
3) dUTP => dUMP. dUTP + H2O <=> dUMP + Diphosphate (R02100, EC 3.6.1.23). Catalysed by dUTP diphosphatase: NIES39_Q01500.
4) dUMP => dTMP. 5,10-Methylenetetrahydrofolate + dUMP + NADPH + H+ <=> Tetrahydrofolate + dTMP + NADP+ (R06613, EC 2.1.1.148). Catalysed by thymidylate synthase (FAD): NIES39_Q01490.
5) dTMP => dTDP. ATP + dTMP <=> ADP + dTDP (R02094, EC 2.7.4.9). Catalysed by dTMP kinase: tmk (NIES39_O04700).
6) dTDP <=> dTTP. ATP + dTDP <=> ADP + dTTP (R02093, EC 2.7.4.6). Catalysed by nucleoside-diphosphate kinase: ndk.

Pyrimidine ribonucleotide biosynthesis, UMP => UDP/UTP,CDP/CTP (module M00052, complete in this genome):
1) UMP <=> UDP. ATP + UMP <=> ADP + UDP (R00158, EC 2.7.4.22). Catalysed by uridylate kinase: pyrH (NIES39_C03420).
2) UDP <=> UTP. ATP + UDP <=> ADP + UTP (R00156, EC 2.7.4.6). Catalysed by nucleoside-diphosphate kinase: ndk.
3) UTP => CTP. ATP + UTP + Ammonia <=> ADP + Orthophosphate + CTP (R00571, EC 6.3.4.2). Catalysed by CTP synthase: pyrG (NIES39_M00510). Alternatively: ATP + UTP + L-Glutamine + H2O <=> ADP + Orthophosphate + CTP + L-Glutamate (R00573, EC 6.3.4.2). Catalysed by CTP synthase: pyrG.
4) CTP <=> CDP. ATP + CDP <=> ADP + CTP (R00570, EC 2.7.4.6). Catalysed by nucleoside-diphosphate kinase: ndk.

Deoxyribonucleotide biosynthesis, ADP/GDP/CDP/UDP => dATP/dGTP/dCTP/dUTP (module M00053, complete in this genome):
1) ADP => dADP. dADP + Thioredoxin disulfide + H2O <=> Thioredoxin + ADP (R02017, EC 1.17.4.1). Catalysed by ribonucleoside-diphosphate reductase alpha chain: NIES39_L05960; ribonucleoside-diphosphate reductase beta chain: NIES39_L05980.
2) dADP => dATP. ATP + dADP <=> ADP + dATP (R01137, EC 2.7.4.6). Catalysed by nucleoside-diphosphate kinase: ndk.
3) New starting compound: GDP => dGDP. dGDP + Thioredoxin disulfide + H2O <=> GDP + Thioredoxin (R02019, EC 1.17.4.1). Catalysed by ribonucleoside-diphosphate reductase alpha chain: NIES39_L05960; ribonucleoside-diphosphate reductase beta chain: NIES39_L05980.
4) dGDP => dGTP. ATP + dGDP <=> ADP + dGTP (R01857, EC 2.7.4.6). Catalysed by nucleoside-diphosphate kinase: ndk.
5) New starting compound: CDP => dCDP. dCDP + Thioredoxin disulfide + H2O <=> Thioredoxin + CDP (R02024, EC 1.17.4.1). Catalysed by ribonucleoside-diphosphate reductase alpha chain: NIES39_L05960; ribonucleoside-diphosphate reductase beta chain: NIES39_L05980.
6) dCDP <=> dCTP. ATP + dCDP <=> ADP + dCTP (R02326, EC 2.7.4.6). Catalysed by nucleoside-diphosphate kinase: ndk.
7) New starting compound: UDP => dUDP. Reaction R02018 (NIES39_L05960, NIES39_L05980), as in step 1 of module M00938.
8) dUDP <=> dUTP. Reaction R02331 (ndk), as in step 2 of module M00938.

De novo pyrimidine biosynthesis, glutamine (+ PRPP) => UMP (module M00051, partly present):
1) L-Glutamine => Carbamoyl phosphate. 2 ATP + L-Glutamine + HCO3- + H2O <=> 2 ADP + Orthophosphate + L-Glutamate + Carbamoyl phosphate (R00575, EC 6.3.5.5). Catalysed by carbamoyl-phosphate synthase large subunit: carB (NIES39_L01750); carbamoyl-phosphate synthase small subunit: carA (NIES39_O04040).
2) Carbamoyl phosphate => N-Carbamoyl-L-aspartate. Carbamoyl phosphate + L-Aspartate <=> Orthophosphate + N-Carbamoyl-L-aspartate (R01397, EC 2.1.3.2). Catalysed by aspartate carbamoyltransferase catalytic subunit: pyrB (NIES39_G00980).
3) N-Carbamoyl-L-aspartate <=> (S)-Dihydroorotate. (S)-Dihydroorotate + H2O <=> N-Carbamoyl-L-aspartate (R01993, EC 3.5.2.3). Catalysed by dihydroorotase: pyrC (NIES39_C00720), pyrC (NIES39_L06230).
4) (S)-Dihydroorotate <=> Orotate. (S)-Dihydroorotate + Fumarate <=> Orotate + Succinate (R01867, EC 1.3.98.1). Catalysed by dihydroorotate dehydrogenase (fumarate): pyrD (NIES39_L04100). Alternatively: (S)-Dihydroorotate + Quinone <=> Orotate + Hydroquinone (R01868, EC 1.3.5.2). Catalysed by dihydroorotate dehydrogenase: pyrD (NIES39_J03300).
5) Orotate + 5-Phospho-alpha-D-ribose 1-diphosphate <=> Orotidine 5'-phosphate. Orotidine 5'-phosphate + Diphosphate <=> Orotate + 5-Phospho-alpha-D-ribose 1-diphosphate (R01870, EC 2.4.2.10). Catalysed by orotate phosphoribosyltransferase: pyrE (NIES39_A07730); uridine monophosphate synthetase: NIES39_A04090.
6) Orotidine 5'-phosphate => UMP. Orotidine 5'-phosphate <=> UMP + CO2 (R00965, EC 4.1.1.23). Catalysed by orotidine-5'-phosphate decarboxylase: pyrF (NIES39_J00670); uridine monophosphate synthetase: NIES39_A04090.

Further reactions:
Uracil => UMP. UMP + Diphosphate <=> Uracil + 5-Phospho-alpha-D-ribose 1-diphosphate (R00966, EC 2.4.2.9). Catalysed by uracil phosphoribosyltransferase: NIES39_C05050; pyrimidine operon attenuation protein / uracil phosphoribosyltransferase: pyrR (NIES39_K05040).
UMP => Uridine. UMP + H2O <=> Uridine + Orthophosphate (R00963, EC 3.1.3.5). Catalysed by 5'/3'-nucleotidase: NIES39_N00990, NIES39_Q00940; 5'-nucleotidase / UDP-sugar diphosphatase: NIES39_E01610.
Uridine => UMP. ATP + Uridine <=> ADP + UMP (R00964, EC 2.7.1.48). Catalysed by uridine kinase: udk (NIES39_A04160).
Uridine => UMP. UTP + Uridine <=> UDP + UMP (R00967). Catalysed by uridine kinase: udk.
Uridine => UMP. GTP + Uridine <=> GDP + UMP (R00968, EC 2.7.1.48). Catalysed by uridine kinase: udk.
Uridine => UMP. ITP + Uridine <=> IDP + UMP (R00970). Catalysed by uridine kinase: udk.
Uridine => UMP. dGTP + Uridine <=> dGDP + UMP (R01880). Catalysed by uridine kinase: udk.
Uridine => UMP. dTTP + Uridine <=> dTDP + UMP (R02097). Catalysed by uridine kinase: udk.
Uridine => UMP. dCTP + Uridine <=> dCDP + UMP (R02327). Catalysed by uridine kinase: udk.
Uridine => UMP. dUTP + Uridine <=> dUDP + UMP (R02332). Catalysed by uridine kinase: udk.
dUMP => dUDP. ATP + dUMP <=> ADP + dUDP (R02098, EC 2.7.4.9). Catalysed by dTMP kinase: tmk.
dUMP => Deoxyuridine. dUMP + H2O <=> Deoxyuridine + Orthophosphate (R02102, EC 3.1.3.5). Catalysed by 5'/3'-nucleotidase: NIES39_N00990, NIES39_Q00940; 5'-nucleotidase / UDP-sugar diphosphatase: NIES39_E01610.
dTMP => Thymidine. dTMP + H2O <=> Thymidine + Orthophosphate (R01569, EC 3.1.3.5). Catalysed by 5'/3'-nucleotidase: NIES39_N00990, NIES39_Q00940; 5'-nucleotidase / UDP-sugar diphosphatase: NIES39_E01610.
dTTP => dTMP. dTTP + H2O <=> dTMP + Diphosphate (R11323, EC 3.6.1.-). Catalysed by nucleoside triphosphate pyrophosphatase: NIES39_E01310.
UTP => UMP. UTP + H2O <=> UMP + Diphosphate (R00662, EC 3.6.1.-). Catalysed by nucleoside triphosphate pyrophosphatase: NIES39_E01310.
CTP => CMP. CTP + H2O <=> CMP + Diphosphate (R00515, EC 3.6.1.-). Catalysed by nucleoside triphosphate pyrophosphatase: NIES39_E01310.
Cytosine => Uracil. Cytosine + H2O <=> Uracil + Ammonia (R00974, EC 3.5.4.1). Catalysed by cytosine/creatinine deaminase: NIES39_C04920.
Cytidine => CMP. ATP + Cytidine <=> ADP + CMP (R00513, EC 2.7.1.48). Catalysed by uridine kinase: udk.
CMP => Cytidine. CMP + H2O <=> Cytidine + Orthophosphate (R00511, EC 3.1.3.5). Catalysed by 5'/3'-nucleotidase: NIES39_N00990, NIES39_Q00940; 5'-nucleotidase / UDP-sugar diphosphatase: NIES39_E01610.
Cytidine => CMP. UTP + Cytidine <=> UDP + CMP (R00516). Catalysed by uridine kinase: udk.
CMP <=> CDP. ATP + CMP <=> ADP + CDP (R00512, EC 2.7.4.25). Catalysed by pantoate ligase / CMP/dCMP kinase: NIES39_O06380.
dCMP => dUMP. dCMP + H2O <=> dUMP + Ammonia (R01663, EC 3.5.4.12). Catalysed by dCMP deaminase: NIES39_Q01510.
dCMP => Deoxycytidine. dCMP + H2O <=> Deoxycytidine + Orthophosphate (R01664, EC 3.1.3.5). Catalysed by 5'/3'-nucleotidase: NIES39_N00990, NIES39_Q00940; 5'-nucleotidase / UDP-sugar diphosphatase: NIES39_E01610.
dCMP <=> dCDP. ATP + dCMP <=> ADP + dCDP (R01665, EC 2.7.4.25). Catalysed by pantoate ligase / CMP/dCMP kinase: NIES39_O06380.
2'-Deoxy-5-hydroxymethylcytidine-5'-diphosphate => 2'-Deoxy-5-hydroxymethylcytidine-5'-triphosphate. 2'-Deoxy-5-hydroxymethylcytidine-5'-diphosphate + ATP <=> 2'-Deoxy-5-hydroxymethylcytidine-5'-triphosphate + ADP (R00139, EC 2.7.4.6). Catalysed by nucleoside-diphosphate kinase: ndk.
Cytidine => CMP. GTP + Cytidine <=> GDP + CMP (R00517, EC 2.7.1.48). Catalysed by uridine kinase: udk.
Cytidine => CMP. dATP + Cytidine <=> dADP + CMP (R01548). Catalysed by uridine kinase: udk.
Cytidine => CMP. dGTP + Cytidine <=> dGDP + CMP (R02091). Catalysed by uridine kinase: udk.
Cytidine => CMP. dCTP + Cytidine <=> dCDP + CMP (R02371). Catalysed by uridine kinase: udk.
Cytidine => CMP. dUTP + Cytidine <=> dUDP + CMP (R02372). Catalysed by uridine kinase: udk.
5-Methylcytosine => Thymine. 5-Methylcytosine + H2O <=> Thymine + Ammonia (R01411, EC 3.5.4.1). Catalysed by cytosine/creatinine deaminase: NIES39_C04920.
3'-UMP => Uridine. 3'-UMP + H2O <=> Uridine + Orthophosphate (R01877, EC 3.1.3.6). Catalysed by 5'/3'-nucleotidase: NIES39_N00990, NIES39_Q00940.
3'-CMP => Cytidine. 3'-CMP + H2O <=> Cytidine + Orthophosphate (R02370, EC 3.1.3.6). Catalysed by 5'/3'-nucleotidase: NIES39_N00990, NIES39_Q00940.

Compounds on the reference map, across all species:
UDP; DNA; RNA; CMP; CTP; L-Glutamine; UTP; Urea; beta-Alanine; UMP; Uracil; CDP; 5-Phospho-alpha-D-ribose 1-diphosphate; Carbamoyl phosphate; Thymine; Thymidine; 3-Oxopropanoate; dCMP; Orotate; Uridine; (S)-Dihydroorotate; dTDP; dTMP; dUMP; Cytosine; Malonate; 5,6-Dihydrouracil; N-Carbamoyl-L-aspartate; dCTP; dTTP; dUTP; Cytidine; Deoxyuridine; 2-Deoxy-D-ribose 1-phosphate; dCDP; Barbiturate; Deoxycytidine; 3',5'-Cyclic CMP; 3-Hydroxypropanoate; Orotidine 5'-phosphate; Pseudouridine 5'-phosphate; (R)-3-Amino-2-methylpropanoate; dUDP; 3'-UMP; Carbamate; Pseudouridine; Methylmalonate; 2',3'-Cyclic CMP; 2',3'-Cyclic UMP; 5-Methylcytosine; 3-Ureidopropionate; 5-Hydroxymethyldeoxycytidylate; 5-Methylbarbiturate; 3'-CMP; P1,P4-Bis(5'-uridyl) tetraphosphate; 2'-Deoxy-5-hydroxymethylcytidine-5'-diphosphate; 2'-Deoxy-5-hydroxymethylcytidine-5'-triphosphate; 3-Oxo-3-ureidopropanoate; (Z)-3-Ureidoacrylate peracid; (Z)-3-Peroxyaminoacrylate; Aminoacrylate; Ureidoacrylate; 3-Oxo-3-ureidoisobutyrate; (R)-5,6-Dihydrothymine; (R)-3-Ureidoisobutyrate; 3',5'-Cyclic UMP

Modules complete in this genome:
Pyrimidine ribonucleotide biosynthesis, UMP => UDP/UTP,CDP/CTP (M00052)
Deoxyribonucleotide biosynthesis, ADP/GDP/CDP/UDP => dATP/dGTP/dCTP/dUTP (M00053)
Pyrimidine deoxyribonucleotide biosynthesis, UDP => dTTP (M00938)

Related pathways:
Pentose phosphate pathway; Arginine biosynthesis; Alanine, aspartate and glutamate metabolism; Valine, leucine and isoleucine degradation; beta-Alanine metabolism
